A KEGG organism pathway
Organism: Streptococcus suis D12 (serotype 9) (Prokaryotes > Bacteria > Bacilli > Streptococcus)
Projected from a reference pathway through KEGG orthologs, so not all of it need apply to this organism.

[Reactions]
CDP-choline + (FucNAc4N)1 (GalNAc)2 (Glc)1 (Rib-ol)1 (P)1 (PP-Und)1 => (Cho)1 (FucNAc4N)1 (GalNAc)2 (Glc)1 (Rib-ol)1 (P)2 (PP-Und)1. CDP-choline + G13199 <=> CMP + G13200 (R12821, EC 2.7.8.-). Catalysed by lipopolysaccharide cholinephosphotransferase: SSUD12_1362.
di-trans,poly-cis-Undecaprenyl diphosphate => di-trans,poly-cis-Undecaprenyl phosphate. di-trans,poly-cis-Undecaprenyl diphosphate + H2O <=> di-trans,poly-cis-Undecaprenyl phosphate + Orthophosphate (R05627, EC 3.6.1.27). Catalysed by undecaprenyl-diphosphatase: SSUD12_1853.
D-Alanine + (DAG)1 (Glc)2 (GlcNAc)1 (Gro)2 (*)1 (P)2 => (Ala)1 (DAG)1 (Glc)2 (GlcNAc)1 (Gro)2 (*)1 (P)2. ATP + D-Alanine + G13185 <=> AMP + Diphosphate + G13186 (R12812, EC 6.1.1.13). Catalysed by D-alanine--poly(phosphoribitol) ligase subunit 1: SSUD12_1232; membrane protein involved in D-alanine export: SSUD12_1231; D-alanine--poly(phosphoribitol) ligase subunit 2: SSUD12_1230.
D-Alanine + (DAG)1 (Gal)2 (Glc)1 (Gro)2 (*)1 (P)2 => (Ala)1 (DAG)1 (Gal)2 (Glc)1 (Gro)2 (*)1 (P)2. ATP + D-Alanine + G13192 <=> AMP + Diphosphate + G13193 (R12904, EC 6.1.1.13). Catalysed by D-alanine--poly(phosphoribitol) ligase subunit 1: SSUD12_1232; membrane protein involved in D-alanine export: SSUD12_1231; D-alanine--poly(phosphoribitol) ligase subunit 2: SSUD12_1230.
UDP-N-acetyl-D-glucosamine + di-trans,poly-cis-Undecaprenyl phosphate => N-Acetyl-alpha-D-glucosaminyl-diphospho-ditrans,octacis-undecaprenol. UDP-N-acetyl-D-glucosamine + di-trans,poly-cis-Undecaprenyl phosphate <=> N-Acetyl-alpha-D-glucosaminyl-diphospho-ditrans,octacis-undecaprenol + UMP (R12859, EC 2.7.8.33). Catalysed by UDP-GlcNAc:undecaprenyl-phosphate/decaprenyl-phosphate GlcNAc-1-phosphate transferase: SSUD12_1851.
D-Alanine + alpha-Glycosylated WTA => (Ala)1 (Glc)1 (GlcNAc)1 (Gro)2 (ManNAc)1 (*)1 (P)2 (PP-Und)1. ATP + D-Alanine + alpha-Glycosylated WTA <=> AMP + Diphosphate + G13180 (R12863, EC 6.1.1.13). Catalysed by D-alanine--poly(phosphoribitol) ligase subunit 1: SSUD12_1232; membrane protein involved in D-alanine export: SSUD12_1231; D-alanine--poly(phosphoribitol) ligase subunit 2: SSUD12_1230.
D-Alanine + beta-Glycosylated WTA => (Ala)1 (Glc)1 (GlcNAc)1 (Gro)1 (ManNAc)1 (Rib-ol)2 (*)1 (P)3 (PP-Und)1. ATP + D-Alanine + beta-Glycosylated WTA <=> AMP + Diphosphate + G13171 (R12867, EC 6.1.1.13). Catalysed by D-alanine--poly(phosphoribitol) ligase subunit 1: SSUD12_1232; membrane protein involved in D-alanine export: SSUD12_1231; D-alanine--poly(phosphoribitol) ligase subunit 2: SSUD12_1230.
D-Alanine + alpha-O-GlcNAcylated WTA => (Ala)1 (GlcNAc)2 (Gro)2 (ManNAc)1 (Rib-ol)1 (*)1 (P)3 (PP-Und)1. ATP + D-Alanine + alpha-O-GlcNAcylated WTA <=> AMP + Diphosphate + G13175 (R12871, EC 6.1.1.13). Catalysed by D-alanine--poly(phosphoribitol) ligase subunit 1: SSUD12_1232; membrane protein involved in D-alanine export: SSUD12_1231; D-alanine--poly(phosphoribitol) ligase subunit 2: SSUD12_1230.
D-Alanine + beta-O-GlcNAcylated WTA => (Ala)1 (GlcNAc)2 (Gro)2 (ManNAc)1 (Rib-ol)1 (*)1 (P)3 (PP-Und)1. ATP + D-Alanine + beta-O-GlcNAcylated WTA <=> AMP + Diphosphate + G13177 (R12873, EC 6.1.1.13). Catalysed by D-alanine--poly(phosphoribitol) ligase subunit 1: SSUD12_1232; membrane protein involved in D-alanine export: SSUD12_1231; D-alanine--poly(phosphoribitol) ligase subunit 2: SSUD12_1230.
D-Alanine + (GlcNAc)2 (Gro)2 (ManNAc)1 (Rib-ol)1 (*)1 (P)3 (PP-Und)1 => (Ala)1 (GlcNAc)2 (Gro)2 (ManNAc)1 (Rib-ol)1 (*)1 (P)3 (PP-Und)1. ATP + D-Alanine + G13178 <=> AMP + Diphosphate + G13179 (R12875, EC 6.1.1.13). Catalysed by D-alanine--poly(phosphoribitol) ligase subunit 1: SSUD12_1232; membrane protein involved in D-alanine export: SSUD12_1231; D-alanine--poly(phosphoribitol) ligase subunit 2: SSUD12_1230.
UDP-N-acetyl-alpha-D-glucosamine => UDP-2-acetamido-4-dehydro-2,6-dideoxyglucose. UDP-N-acetyl-alpha-D-glucosamine <=> UDP-2-acetamido-4-dehydro-2,6-dideoxyglucose + H2O (R10266, EC 4.2.1.135). Catalysed by UDP-N-acetylglucosamine 4,6-dehydratase: SSUD12_1366.
Phosphatidylglycerol + Glc2-DAG => GroP-Glc2DAG. Phosphatidylglycerol + Glc2-DAG <=> 1,2-Diacyl-sn-glycerol + GroP-Glc2DAG (R12900, EC 2.7.8.20). Catalysed by lipoteichoic acid synthase: SSUD12_0686.
Phosphatidylglycerol + GroP-Glc2DAG => Polyglycerolphosphate lipoteichoic acid. n Phosphatidylglycerol + GroP-Glc2DAG <=> n 1,2-Diacyl-sn-glycerol + Polyglycerolphosphate lipoteichoic acid (R12901). Catalysed by lipoteichoic acid synthase: SSUD12_0686.
UDP-D-glucose + 1,2-Diacyl-sn-glycerol => alpha-Glc-DAG. UDP-D-glucose + 1,2-Diacyl-sn-glycerol <=> UDP + alpha-Glc-DAG (R12902, EC 2.4.1.337). Catalysed by 1,2-diacylglycerol 3-alpha-glucosyltransferase: SSUD12_0586.
Phosphatidylglycerol + GroP-Gal-Glc-DAG => Polyglycerolphosphate lipoteichoic acid. n Phosphatidylglycerol + GroP-Gal-Glc-DAG <=> n 1,2-Diacyl-sn-glycerol + Polyglycerolphosphate lipoteichoic acid (R12813). Catalysed by lipoteichoic acid synthase: SSUD12_0686.

[Other genes on the map]
SSUD12_1350: cell envelope-related transcriptional attenuator [K01005; EC 2.7.8.-]
wzg (SSUD12_1370): integral membrane regulatory protein Wzg [K01005; EC 2.7.8.-]
SSUD12_1832: cell envelope-related transcriptional attenuator [K01005; EC 2.7.8.-]

[Compounds on the reference map, across all species]
UDP-N-acetyl-alpha-D-glucosamine; Choline; D-Alanine; CDP-choline; Phosphatidylglycerol; CDP-glycerol; Choline phosphate; 1,2-Diacyl-sn-glycerol; CDP-ribitol; di-trans,poly-cis-Undecaprenyl diphosphate; UDP-2-acetamido-4-dehydro-2,6-dideoxyglucose; di-trans,poly-cis-Undecaprenyl phosphate; N-Acetyl-beta-D-mannosaminyl-(1->4)-N-acetyl-alpha-D-glucosaminyl-diphospho-ditrans,octacis-undecaprenol; UDP-D-glucose; UDP-D-galactose; UDP-N-acetyl-D-glucosamine; UDP-N-acetyl-D-galactosamine; UDP-N-acetyl-D-mannosamine; beta-GlcNAc-P-undecaprenol; N-Acetyl-alpha-D-glucosaminyl-diphospho-ditrans,octacis-undecaprenol; 4-O-[(2R)-1-Glycerophospho]-N-acetyl-beta-D-mannosaminyl-(1->4)-N-acetyl-alpha-D-glucosaminyl-diphospho-ditrans,octacis-undecaprenol; PolyGroP-WTA; alpha-Glycosylated WTA; Und-PP-GlcNAc-ManNAc-GroP-RboP; PolyRboP-WTA; beta-Glycosylated WTA; (Ala)1 (Glc)1 (GlcNAc)1 (Gro)1 (ManNAc)1 (Rib-ol)2 (*)1 (P)3 (PP-Und)1; (GlcNAc)1 (Gro)2 (ManNAc)1 (P)2 (PP-Und)1; (GlcNAc)1 (Gro)2 (ManNAc)1 (Rib-ol)1 (*)1 (P)3 (PP-Und)1; alpha-O-GlcNAcylated WTA; (Ala)1 (GlcNAc)2 (Gro)2 (ManNAc)1 (Rib-ol)1 (*)1 (P)3 (PP-Und)1; beta-O-GlcNAcylated WTA; (Ala)1 (GlcNAc)2 (Gro)2 (ManNAc)1 (Rib-ol)1 (*)1 (P)3 (PP-Und)1; (GlcNAc)2 (Gro)2 (ManNAc)1 (Rib-ol)1 (*)1 (P)3 (PP-Und)1; (Ala)1 (GlcNAc)2 (Gro)2 (ManNAc)1 (Rib-ol)1 (*)1 (P)3 (PP-Und)1; (Ala)1 (Glc)1 (GlcNAc)1 (Gro)2 (ManNAc)1 (*)1 (P)2 (PP-Und)1; beta-Glc-DAG; Glc2-DAG; GroP-Glc2DAG; Polyglycerolphosphate lipoteichoic acid; (DAG)1 (Glc)2 (GlcNAc)1 (Gro)2 (*)1 (P)2; (Ala)1 (DAG)1 (Glc)2 (GlcNAc)1 (Gro)2 (*)1 (P)2; alpha-Glc-DAG; GalGlc-DAG; GroP-Gal-Glc-DAG; Polyglycerolphosphate lipoteichoic acid; Und-P-Gal; (DAG)1 (Gal)2 (Glc)1 (Gro)2 (*)1 (P)2; (Ala)1 (DAG)1 (Gal)2 (Glc)1 (Gro)2 (*)1 (P)2; UDP-AATGal; (FucNAc4N)1 (PP-Und)1; (FucNAc4N)1 (Glc)1 (PP-Und)1; (FucNAc4N)1 (Glc)1 (Rib-ol)1 (P)1 (PP-Und)1; (FucNAc4N)1 (GalNAc)1 (Glc)1 (Rib-ol)1 (P)1 (PP-Und)1; (FucNAc4N)1 (GalNAc)2 (Glc)1 (Rib-ol)1 (P)1 (PP-Und)1; (Cho)1 (FucNAc4N)1 (GalNAc)2 (Glc)1 (Rib-ol)1 (P)2 (PP-Und)1; (Cho)2 (FucNAc4N)1 (GalNAc)2 (Glc)1 (Rib-ol)1 (P)3 (PP-Und)1; (Cho)4 (FucNAc4N)2 (GalNAc)4 (Glc)2 (Rib-ol)2 (*)1 (P)6 (PP-Und)1; (Cho)4 (DAG)1 (FucNAc4N)2 (GalNAc)4 (Glc)3 (Rib-ol)2 (*)1 (P)6

The pathway described above: Teichoic acid biosynthesis - Streptococcus suis D12 (serotype 9)
KEGG pathway ssk00552
Class: Metabolism > Glycan biosynthesis and metabolism

Teichoic acids (TAs) are a class of cell surface glycopolymers found in the cell wall of Gram-positive bacteria. They are anionic polymers consisting of glycerol phosphate (GroP) or ribitol phosphate (RboP) repeat units linked by phosphodiester bonds. There are two types of teichoic acids: wall teichoic acid (WTA), which is attached to peptidoglycan by a disaccharide linkage unit, and lipoteichoic acid (LTA), which is attached to the plasma membrane by the Glc-DAG anchor. The repat units of both WTA and LTA may further be modified by glycosyl residues and/or D-alanine esters, generating structural variations.

[Related pathways]
Glycerolipid metabolism; Terpenoid backbone biosynthesis
